Adenosylcobalamin biosynthesis in Altererythrobacter epoxidivorans

Class: Cofactor biosynthesis. Proteins placed by automatic annotation (unreviewed entries).

Sub-pathway: adenosylcobalamin from cob(II)yrinate a,c-diamide
Step 2 of 7: corrinoid adenosyltransferase (EC 2.5.1.17). Genes: AMC99_02754 (A0A0M4MY63)
  2 cob(II)alamin + reduced [electron-transfer flavoprotein] + 2 ATP = 2 adenosylcob(III)alamin + 2 triphosphate + oxidized [electron-transfer flavoprotein] + 3 H(+) [RHEA:28671]
  2 cob(II)yrinate a,c diamide + reduced [electron-transfer flavoprotein] + 2 ATP = 2 adenosylcob(III)yrinate a,c-diamide + 2 triphosphate + oxidized [electron-transfer flavoprotein] + 3 H(+) [RHEA:11528]
